# Mitophagy - animal - Varroa destructor (honeybee mite)
KEGG pathway vde04137
Organism: Varroa destructor (honeybee mite) (Eukaryotes > Animals > other Arthropods > Chelicerates)
Derived from the reference map by orthology, which does not show that the pathway is active here.
Class: Cellular Processes > Transport and catabolism

Mitochondria act as the energy powerhouse of the cell, and are essential for eukaryotic cells to grow and function normally. However, deleterious byproducts of oxidative phosphorylation process called reactive oxidative species (ROS) lead to mitochondrial dysfunction. If the damage is too excessive to be repaired, such mitochondria are selectively recognized and targeted for degradation by a specific mode of autophagy, termed mitophagy. The loss of the mitochondrial membrane potential can induce mitophagy, involving the kinase PINK1 and the E3 ligase Parkin. PINK1 serves as the sensor for the mitochondrial depolarization and recruits Parkin, followed by ubiquitin-dependent recruitment of mitophagy receptors. There are also several PINK1/Parkin-independent mitophagy pathways, in which a group of LIR-containing receptors are required in response to different stimuli. Mitophagy contributes to the maintenance of a healthy mitochondrial network and the prevention of programmed cell death.

Interactions and regulation (reference wiring, genes placed by orthology):
Key: -> activation, -| inhibition, => induced expression, =| repressed expression, --- binding, -+- dissociation, ..> indirect effect, -/- lost interaction, ... state change.
111253455 [AMFR]/111253463 [AMFR] -> the complex of RpL40/111252036 [UBB]/111250614 [UBB_C] + Marf/Miro/Tom70 (ubiquitination)
Smurf -> the complex of RpL40/111252036 [UBB]/111250614 [UBB_C] + Marf/Miro/Tom70 (ubiquitination)
111252987 [TRAF2] -> the complex of RpL40/111252036 [UBB]/111250614 [UBB_C] + Marf/Miro/Tom70 (ubiquitination)
111253637 [MARCH5] -> the complex of RpL40/111252036 [UBB]/111250614 [UBB_C] + Marf/Miro/Tom70 (ubiquitination)
111246788 [AMBRA1] -> Pink1; 111249779 [HUWE1]
111249779 [HUWE1] -> the complex of RpL40/111252036 [UBB]/111250614 [UBB_C] + Marf/Miro/Tom70 (ubiquitination)
the complex of Pink1 + 111242863 [TOM40] + Tom70 + 111243499 [TOM20] -> sina/111251712 [SIAH1]; 111252966 [ARIH1]/111252967 [ARIH1]; Atg6
the complex of Pink1 + 111242863 [TOM40] + Tom70 + 111243499 [TOM20] -> park (phosphorylation)
111252966 [ARIH1]/111252967 [ARIH1] -> the complex of RpL40/111252036 [UBB]/111250614 [UBB_C] + Marf/Miro/Tom70 (ubiquitination)
sina/111251712 [SIAH1] -> the complex of RpL40/111252036 [UBB]/111250614 [UBB_C] + Marf/Miro/Tom70 (ubiquitination)
park -> the complex of RpL40/111252036 [UBB]/111250614 [UBB_C] + Marf/Miro/Tom70 (ubiquitination)
park -| Marf
Marf --- Opa1
111254397 [MUL1] -> the complex of RpL40/111252036 [UBB]/111250614 [UBB_C] + Marf/Miro/Tom70 (ubiquitination)
111248038 [USP8] -> park
CkIIalpha/CkIIbeta -| 111250150 [FUNDC1] (phosphorylation)
111250150 [FUNDC1] --- 111253864 [GABARAP]/111244080 [MAP1LC]
Src64B -| 111250150 [FUNDC1] (phosphorylation)
111245539 [PGAM5]/111247865 [PGAM5] -| 111250150 [FUNDC1] (dephosphorylation)
BNIP3 --- 111253864 [GABARAP]/111244080 [MAP1LC]
PEK -> eIF2alpha (phosphorylation)
bsk/111243077 [JNK] -> 111243751 [JUN] (phosphorylation)
111254397 [MUL1] --- 111253864 [GABARAP]/111244080 [MAP1LC]
111243278 [SAM50] --- 111253864 [GABARAP]/111244080 [MAP1LC]
Phb2 --- 111253864 [GABARAP]/111244080 [MAP1LC]
111243408 [MTX]/111255033 [MTX] --- 111253864 [GABARAP]/111244080 [MAP1LC]
111247598 [RABGEF1] -> Rab5
the complex of Mon1 + Ccz1 -> Rab7
park -> Mitf (indirect effect)
Fis1 -> Tbc1d15-17
Tbc1d15-17 -> Rab7

Genes:
111246788: activating molecule in BECN1-regulated autophagy protein 1-like [K17985]
Pink1 (111250402): serine/threonine-protein kinase PINK1, mitochondrial-like [K05688; EC 2.7.11.1]
111242863: mitochondrial import receptor subunit TOM40 homolog 1-like [K11518]
111243499: mitochondrial import receptor subunit TOM20 homolog [K17770]
Tom70 (111254475): mitochondrial import receptor subunit TOM70-like isoform X1 [K17768]
park (111246735): E3 ubiquitin-protein ligase parkin-like [K04556; EC 2.3.2.31]
111253637: E3 ubiquitin-protein ligase MARCH5-like isoform X1 [K10660; EC 2.3.2.27]
111252987: TNF receptor-associated factor 2-like isoform X1 [K03173; EC 2.3.2.27]
Smurf (111252148): E3 ubiquitin-protein ligase SMURF2-like isoform X1 [K04678; EC 2.3.2.26]
111253455: E3 ubiquitin-protein ligase AMFR-like isoform X1 [K10636; EC 2.3.2.36]
111253463: E3 ubiquitin-protein ligase AMFR-like [K10636; EC 2.3.2.36]
111254397: mitochondrial ubiquitin ligase activator of nfkb 1-like isoform X1 [K15688; EC 2.3.2.27]
111249779: E3 ubiquitin-protein ligase HUWE1-like [K10592; EC 2.3.2.26]
111251712: RING finger protein 151-like [K04506; EC 2.3.2.27]
sina (111243759): E3 ubiquitin-protein ligase SIAH1-like isoform X1 [K04506; EC 2.3.2.27]
111252966: potential E3 ubiquitin-protein ligase ariadne-1-like isoform X1 [K11968; EC 2.3.2.31]
111252967: potential E3 ubiquitin-protein ligase ariadne-1-like isoform X1 [K11968; EC 2.3.2.31]
Marf (111252933): mitofusin-2-like [K06030; EC 3.6.5.-]
Miro (111245852): mitochondrial Rho GTPase 1-like [K07870; EC 3.6.5.-]
RpL40 (111252372): ubiquitin-60S ribosomal protein L40-like isoform X1 [K02927]
111252036: polyubiquitin-B [K04551]
111250614: LOW QUALITY PROTEIN: polyubiquitin-C-like [K08770]
111253047: serine/threonine-protein kinase TBK1-like isoform X1 [K05410; EC 2.7.11.10]
111248886: serine/threonine-protein kinase TBK1-like isoform X1 [K05410; EC 2.7.11.10]
111253864: gamma-aminobutyric acid receptor-associated protein-like isoform X1 [K08341]
111244080: microtubule-associated proteins 1A/1B light chain 3A-like [K10435]
Atg6 (111248818): beclin-1-like [K08334]
111248038: uncharacterized protein LOC111248038 isoform X1 [K11839; EC 3.4.19.12]
111245539: serine/threonine-protein phosphatase Pgam5, mitochondrial-like [K15637; EC 3.1.3.16]
111247865: uncharacterized protein LOC111247865 isoform X1 [K15637; EC 3.1.3.16]
CkIIalpha (111245579): casein kinase II subunit alpha isoform X1 [K03097; EC 2.7.11.1]
CkIIbeta (111253446): casein kinase II subunit beta [K03115]
Src64B (111245032): tyrosine-protein kinase SRK2-like [K05704; EC 2.7.10.2]
111250150: FUN14 domain-containing protein 1-like [K17986]
BNIP3 (111251923): BCL2/adenovirus E1B 19 kDa protein-interacting protein 3-like isoform X1 [K15464]
111243278: sorting and assembly machinery component 50 homolog A-like [K07277]
Phb2 (111249880): prohibitin-2-like [K17081]
111243408: metaxin-2-like [K17776]
111255033: metaxin-1-like isoform X1 [K17776]
PEK (111252279): eukaryotic translation initiation factor 2-alpha kinase 3-like isoform X1 [K08860; EC 2.7.11.1]
eIF2alpha (111249797): eukaryotic translation initiation factor 2 subunit 1-like [K03237]
bsk (111244092): stress-activated protein kinase JNK-like isoform X1 [K04440; EC 2.7.11.24]
111243077: stress-activated protein kinase JNK-like isoform X1 [K04440; EC 2.7.11.24]
111243751: transcription factor AP-1-like [K04448]
Ras85D (111248587): ras-like protein isoform X1 [K07827]
111251447: cellular tumor antigen p53-like [K04451]
foxo (111243810): forkhead box protein O-like [K09408]
Mitf (111247866): transcription factor EC-like isoform X1 [K09455]
111247598: rab5 GDP/GTP exchange factor-like isoform X1 [K20131]
Rab5 (111251935): ras-related protein Rab-5C-like [K07888, K07889]
Mon1 (111248837): vacuolar fusion protein MON1 homolog A-like [K20195]
Ccz1 (111245621): vacuolar fusion protein CCZ1 homolog isoform X1 [K27045]
Rab7 (111249163): ras-related protein rab7-like [K07897; EC 3.6.5.2]
Tbc1d15-17 (111249524): TBC1 domain family member 17-like [K20168]
Fis1 (111247871): mitochondrial fission 1 protein-like isoform X1 [K17969]
Atg9 (111253809): autophagy-related protein 9A-like isoform X1 [K17907]
Opa1 (111245873): dynamin-like 120 kDa protein, mitochondrial [K17079; EC 3.6.5.5]
TER94 (111249077): transitional endoplasmic reticulum ATPase-like isoform X1 [K13525]
